Amoebiasis - Macaca thibetana thibetana (Pere David's macaque)
KEGG pathway mthb05146
Organism: Macaca thibetana thibetana (Pere David's macaque) (Eukaryotes > Animals > Mammals > Primates)
Projected from a reference pathway through KEGG orthologs, so not all of it need apply to this organism.
Class: Human Diseases > Infectious disease: parasitic

Interactions and regulation (reference wiring, genes placed by orthology):
- HSPB1 indirectly inhibits NFKB1/RELA.
- GNAQ group (GNAQ, GNA11, GNA14, GNA15) indirectly activates PLCB3 group (PLCB3, PLCB2, PLCB1, PLCB4).
- PLCB3 group activates PRKCA/PRKCB/PRKCG via Diacylglycerol.
- GNAL/126929358 [GNAS]/126929369 [GNAS] indirectly activates ADCY1.
- IL1B activates IL1R1/IL1R2.
- IL1R1/IL1R2 indirectly activates NFKB1/RELA.
- The complex of CD14 + TLR2/TLR4 indirectly activates NFKB1/RELA.
- ITGB2/126944175 [ITGAM] activates PIK3R2 group (PIK3R2, PIK3R1, PIK3R3, PIK3CA, PIK3CB, PIK3CD).
- PIK3R2 group indirectly activates Hydrogen peroxide.
- PRDX1 inhibits Hydrogen peroxide.
- SERPINB13 group (SERPINB13, SERPINB10, SERPINB6, SERPINB9, 126941030 [SERPINB], 126941460 [SERPINB], 126941484 [SERPINB]) inhibits CTSG.

Genes:
- PIK3CA (126947557): phosphatidylinositol 4,5-bisphosphate 3-kinase catalytic subunit alpha isoform [K00922; EC 2.7.1.153]
- PIK3CB (126948170): phosphatidylinositol 4,5-bisphosphate 3-kinase catalytic subunit beta isoform [K00922; EC 2.7.1.153]
- PIK3CD (126952893): phosphatidylinositol 4,5-bisphosphate 3-kinase catalytic subunit delta isoform isoform X1 [K00922; EC 2.7.1.153]
- CTSG (126959476): cathepsin G [K01319; EC 3.4.21.20]
- ARG1 (126952049): arginase [K01476; EC 3.5.3.1]
- ARG2 (126958652): arginase [K01476; EC 3.5.3.1]
- CASP3 (126954341): caspase-3 [K02187; EC 3.4.22.56]
- NFKB1 (126955390): nuclear factor NF-kappa-B p105 subunit [K02580]
- PIK3R2 (126942202): phosphatidylinositol 3-kinase regulatory subunit beta isoform X1 [K02649]
- PIK3R1 (126956531): phosphatidylinositol 3-kinase regulatory subunit alpha isoform X1 [K02649]
- PIK3R3 (126961422): phosphatidylinositol 3-kinase regulatory subunit gamma isoform X1 [K02649]
- PRKCA (126938340): protein kinase C alpha type isoform X1 [K02677; EC 2.7.11.13]
- TNF (126953141): tumor necrosis factor isoform X1 [K03156]
- C8A (126932570): complement component 8 subunit alpha [K03997]
- C8B (126932947): complement component 8 subunit beta [K03998]
- C8G (126937082): complement component 8 subunit gamma [K03999]
- C9 (126956449): complement component 9 [K04000]
- PRKACG (126937647): cAMP-dependent protein kinase catalytic subunit gamma [K04345; EC 2.7.11.11]
- PRKACA (126942437): cAMP-dependent protein kinase catalytic subunit alpha isoform X1 [K04345; EC 2.7.11.11]
- PRKACB (126963591): cAMP-dependent protein kinase catalytic subunit beta isoform X1 [K04345; EC 2.7.11.11]
- IL1R1 (126934234): interleukin-1 receptor type 1 [K04386]
- IL1R2 (126934233): interleukin-1 receptor type 2 [K04387]
- CD14 (126957322): monocyte differentiation antigen CD14 [K04391]
- HSPB1 (126950413): heat shock protein beta-1 [K04455]
- IL1B (126933366): interleukin-1 beta [K04519]
- 126929358: guanine nucleotide-binding protein G(s) subunit alpha [K04632]
- 126929369: guanine nucleotide-binding protein G(s) subunit alpha [K04632]
- GNAL (126941120): guanine nucleotide-binding protein G(olf) subunit alpha [K04633]
- GNAQ (126937577): guanine nucleotide-binding protein G(q) subunit alpha [K04634]
- GNA11 (126942698): guanine nucleotide-binding protein subunit alpha-11 [K04635]
- GNA14 (126937553): guanine nucleotide-binding protein subunit alpha-14 [K04636]
- GNA15 (126942682): guanine nucleotide-binding protein subunit alpha-15 [K04637]
- IFNG (126930989): interferon gamma [K04687]
- RELA (126935358): transcription factor p65 [K04735]
- IL6 (126950025): interleukin-6 isoform X1 [K05405]
- IL12A (126949358): interleukin-12 subunit alpha isoform X1 [K05406]
- IL12B (126957215): interleukin-12 subunit beta [K05425]
- CSF2 (126956025): granulocyte-macrophage colony-stimulating factor [K05427]
- IL10 (126949419): interleukin-10 isoform X1 [K05443]
- CXCL2 (126954905): C-X-C motif chemokine 2 [K05505]
- 126954911: growth-regulated alpha protein-like [K05505]
- CXCL1 (126954917): growth-regulated alpha protein [K05505]
- 126955314: growth-regulated alpha protein-like [K05505]
- LAMC1 (126950143): laminin, gamma 1 [K05635]
- LAMB1 (126951221): laminin, beta 1 [K05636]
- LAMA1 (126940995): laminin, alpha 1/2 [K05637]
- LAMA2 (126953024): laminin, alpha 1/2 [K05637]
- ACTN4 (126941970): alpha-actinin-4 isoform X1 [K05699]
- ACTN1 (126958646): alpha-actinin-1 isoform X1 [K05699]
- VCL (126962417): vinculin isoform X1 [K05700]
- FN1 (126932417): fibronectin isoform X1 [K05717]
- PTK2 (126961367): focal adhesion kinase 1 isoform X1 [K05725; EC 2.7.10.2]
- PLCB3 (126935554): 1-phosphatidylinositol 4,5-bisphosphate phosphodiesterase beta-3 [K05858; EC 3.1.4.11]
- PLCB2 (126959796): 1-phosphatidylinositol 4,5-bisphosphate phosphodiesterase beta-2 isoform X1 [K05858; EC 3.1.4.11]
- PLCB1 (126964414): 1-phosphatidylinositol 4,5-bisphosphate phosphodiesterase beta-1 isoform X1 [K05858; EC 3.1.4.11]
- PLCB4 (126964415): 1-phosphatidylinositol 4,5-bisphosphate phosphodiesterase beta-4 isoform X1 [K05858; EC 3.1.4.11]
- COL1A1 (126939864): collagen type I alpha [K06236]
- COL1A2 (126949926): collagen type I alpha [K06236]
- COL4A4 (126932884): collagen type IV alpha [K06237]
- COL4A3 (126932960): collagen type IV alpha [K06237]
- COL4A1 (126940592): collagen type IV alpha [K06237]
- COL4A2 (126940593): collagen type IV alpha [K06237]
- COL4A6 (126946614): collagen type IV alpha [K06237]
- COL4A5 (126946615): collagen type IV alpha [K06237]
- LAMA5 (126929064): laminin, alpha 3/5 [K06240]
- LAMA3 (126941333): laminin, alpha 3/5 [K06240]
- LAMA4 (126953585): laminin, alpha 4 [K06241]
- LAMB2 (126948619): laminin, beta 2 [K06243]
- LAMB3 (126949026): laminin, beta 3 [K06244]
- LAMB4 (126951219): laminin, beta 4 [K06245]
- LAMC2 (126940264): laminin, gamma 2 [K06246]
- LAMC3 (126936881): laminin, gamma 3 [K06247]
- 126948177: T-cell surface glycoprotein CD1e, membrane-associated isoform X1 [K06448]
- CD1D (126948204): antigen-presenting glycoprotein CD1d isoform X1 [K06448]
- CD1B (126948222): T-cell surface glycoprotein CD1b [K06448]
- CD1C (126948238): T-cell surface glycoprotein CD1c isoform X1 [K06448]
- 126948249: T-cell surface glycoprotein CD1a-like isoform X1 [K06448]
- 126948263: T-cell surface glycoprotein CD1a isoform X1 [K06448]
- 126944175: integrin alpha-M isoform X1 [K06461]
- ITGB2 (126950616): integrin beta-2 isoform X1 [K06464]
- 126945267: ras-related protein Rab-5A-like [K07887]
- RAB5A (126946715): ras-related protein Rab-5A [K07887]
- RAB5B (126931223): ras-related protein Rab-5B [K07888]
- RAB5C (126938528): ras-related protein Rab-5C [K07889]
- 126962471: ras-related protein Rab-5C-like [K07889]
- RAB7A (126949160): ras-related protein Rab-7a [K07897; EC 3.6.5.2]
- RAB7B (126939299): ras-related protein Rab-7b [K07898]
- ADCY1 (126950155): adenylate cyclase 1 [K08041; EC 4.6.1.1]
- CXCL8 (126954919): interleukin-8 [K10030]
- TLR2 (126955690): toll-like receptor 2 [K10159]
- TLR4 (126936830): toll-like receptor 4 isoform X1 [K10160]
- MUC2 (126935880): LOW QUALITY PROTEIN: mucin-2 [K10955]
- NOS2 (126938749): nitric-oxide synthase, inducible [K13241; EC 1.14.13.39]
- PRDX1 (126960894): peroxiredoxin 1 [K13279; EC 1.11.1.24]
- TGFB1 (126941768): transforming growth factor beta-1 proprotein isoform X1 [K13375]
- TGFB2 (126948495): transforming growth factor beta-2 proprotein isoform X1 [K13376]
- TGFB3 (126959539): transforming growth factor beta-3 proprotein [K13377]
- 126941030: serpin B4 [K13963]
- SERPINB13 (126941073): serpin B13 [K13963]
- SERPINB10 (126941459): serpin B10 [K13963]
- 126941460: serpin B6-like isoform X1 [K13963]
- 126941484: serpin B3 [K13963]
- SERPINB6 (126952533): serpin B6 isoform X1 [K13963]
- SERPINB9 (126952534): serpin B9 [K13963]
- PRKCB (126944386): classical protein kinase C beta type [K19662; EC 2.7.11.13]
- PRKCG (126943319): classical protein kinase C gamma type [K19663; EC 2.7.11.13]
- COL3A1 (126933167): collagen type III alpha [K19720]
